7-cyano-7-deazaguanine biosynthesis in Paraburkholderia phytofirmans OLGA172

Class: Purine metabolism. Proteins placed by automatic annotation (unreviewed entries).

Member: 6-carboxytetrahydropterin synthase (EC 4.1.2.50). Genes: AYM40_00335 (A0A167VNJ2)
  7,8-dihydroneopterin 3'-triphosphate + H2O = 6-carboxy-5,6,7,8-tetrahydropterin + triphosphate + acetaldehyde + 2 H(+) [RHEA:27966]
Member: 7-carboxy-7-deazaguanine synthase (EC 4.3.99.3). Genes: queE (AYM40_00330, A0A167VNI1)
  6-carboxy-5,6,7,8-tetrahydropterin + H(+) = 7-carboxy-7-carbaguanine + NH4(+) [RHEA:27974]
Member: 7-cyano-7-deazaguanine synthase (EC 6.3.4.20). Genes: queC (AYM40_00325, A0A167VNH3)
  7-carboxy-7-carbaguanine + NH4(+) + 2 ATP = 7-cyano-7-carbaguanine + 2 AMP + 2 diphosphate + 2 H(+) [RHEA:27982]
